7,8-dihydroneopterin triphosphate biosynthesis in Macrococcus hajekii

Class: Cofactor biosynthesis. Proteins placed by automatic annotation (unreviewed entries).

Sub-pathway: 7,8-dihydroneopterin triphosphate from GTP
Step 1 of 1: GTP cyclohydrolase I (EC 3.5.4.16). Genes: folE2 (ERX37_10010, A0A4R6BIA6)
  GTP + H2O = 7,8-dihydroneopterin 3'-triphosphate + formate + H(+) [RHEA:17473]
